L-lysine biosynthesis via DAP pathway in Pseudohalioglobus lutimaris

Class: Amino-acid biosynthesis. Proteins placed by automatic annotation (unreviewed entries).

Sub-pathway: (S)-tetrahydrodipicolinate from L-aspartate
Step 1 of 4: aspartate kinase (EC 2.7.2.4). Genes: C0039_05370 (A0A2N5X639)
  L-aspartate + ATP = 4-phospho-L-aspartate + ADP [RHEA:23776]
Step 2 of 4: aspartate-semialdehyde dehydrogenase (EC 1.2.1.11). Genes: asd (C0039_07780, A0A2N5X4L0)
  L-aspartate 4-semialdehyde + phosphate + NADP(+) = 4-phospho-L-aspartate + NADPH + H(+) [RHEA:24284]
Step 3 of 4: 4-hydroxy-tetrahydrodipicolinate synthase (EC 4.3.3.7). Genes: dapA (C0039_05735, A0A2N5X6F6)
  L-aspartate 4-semialdehyde + pyruvate = (2S,4S)-4-hydroxy-2,3,4,5-tetrahydrodipicolinate + H2O + H(+) [RHEA:34171]
Step 4 of 4: 4-hydroxy-tetrahydrodipicolinate reductase (EC 1.17.1.8). Genes: dapB (C0039_04520, A0A2N5X7L0)
  (S)-2,3,4,5-tetrahydrodipicolinate + NADP(+) + H2O = (2S,4S)-4-hydroxy-2,3,4,5-tetrahydrodipicolinate + NADPH + H(+) [RHEA:35331]
  (S)-2,3,4,5-tetrahydrodipicolinate + NAD(+) + H2O = (2S,4S)-4-hydroxy-2,3,4,5-tetrahydrodipicolinate + NADH + H(+) [RHEA:35323]

Sub-pathway: LL-2,6-diaminopimelate from (S)-tetrahydrodipicolinate (succinylase route)
Step 1 of 3: 2,3,4,5-tetrahydropyridine-2,6-dicarboxylate N-succinyltransferase (EC 2.3.1.117). Genes: dapD (C0039_05690, A0A2N5X6A0)
  (S)-2,3,4,5-tetrahydrodipicolinate + succinyl-CoA + H2O = (S)-2-succinylamino-6-oxoheptanedioate + CoA [RHEA:17325]
Step 3 of 3: succinyl-diaminopimelate desuccinylase (EC 3.5.1.18). Genes: dapE (C0039_05695, A0A2N5X699)
  N-succinyl-(2S,6S)-2,6-diaminopimelate + H2O = (2S,6S)-2,6-diaminopimelate + succinate [RHEA:22608]

Sub-pathway: DL-2,6-diaminopimelate from LL-2,6-diaminopimelate
Step 1 of 1: diaminopimelate epimerase (EC 5.1.1.7). Genes: dapF (C0039_12005, A0A2N5X1X4)
  (2S,6S)-2,6-diaminopimelate = meso-2,6-diaminopimelate [RHEA:15393]

Sub-pathway: L-lysine from DL-2,6-diaminopimelate
Step 1 of 1: diaminopimelate decarboxylase (EC 4.1.1.20). Genes: lysA (C0039_12010, A0A2N5X1X7)
  meso-2,6-diaminopimelate + H(+) = L-lysine + CO2 [RHEA:15101]
